EMBL GEMs Rhizobium rhizogenes NBRC 13257: Lysine metabolism
Organism: Rhizobium rhizogenes NBRC 13257
16 reactions and 12 genes.
The model file names no subsystems; reactions are grouped by the subsystem or pathway that their identifiers have in BiGG, VMH, KEGG or MetaCyc, so a group may be only a fragment of its pathway.

1. Lysine oxygenase (LYSMO), EC 1.13.12.2
   L-Lysine + O2 → CO2 + H+ + H2O + 5-Aminopentanamide  (cytosol)
   Genes: WP_080705463.1

2. APENTAMAH, EC 3.5.1.30
   H2O + 5-Aminopentanamide → 5-Aminopentanoate + Ammonia  (cytosol)
   Genes: WP_034519211.1

3. 5-aminopentanoate:2-oxoglutarate aminotransferase (APTNAT), EC 2.6.1.48
   2-Oxoglutarate + 5-Aminopentanoate ⇌ L-Glutamate + 5-Oxopentanoate  (cytosol)

4. 2 aminoadipate transaminase (AATA), EC 2.6.1.39
   L-Glutamate + 2 Oxoadipate ⇌ 2-Oxoglutarate + L 2 Aminoadipate  (cytosol)

5. D Lysine2 oxoglutarate aminotransferase (DLYSOXGAT)
   2-Oxoglutarate + D-Lysine ⇌ D-Glutamate + 6-Amino-2-oxohexanoate  (cytosol)

6. PPD2CSPp spontaneous cyclization reaction (AOXHEXCYCL)
   6-Amino-2-oxohexanoate ⇌ H2O + Delta1-Piperideine-2-carboxylate  (cytosol)

7. L PipecolateNADP 2 oxidoreductase (1PPDCRc), EC 1.5.1.21
   H+ + Nicotinamide adenine dinucleotide phosphate - reduced + Delta1-Piperideine-2-carboxylate → Nicotinamide adenine dinucleotide phosphate + L-Pipecolate  (cytosol)
   Genes: WP_042477020.1

8. L Pipecolateoxygen 1 6 oxidoreductase (LPCOXc), EC 1.5.3.7
   O2 + L-Pipecolate → H+ + Hydrogen peroxide + 2,3,4,5-Tetrahydropyridine-2-carboxylate  (cytosol)
   Genes: WP_042470631.1

9. AAPSAS (AADSACYCL), EC 1.2.1.31, 1.4.1.18
   H+ + H2O + 2,3,4,5-Tetrahydropyridine-2-carboxylate ⇌ L 2 Aminoadipate 6 semialdehyde  (cytosol)

10. L-aminoadipate-semialdehyde dehydrogenase (NADH) (AASAD3), EC 1.2.1.31
   H2O + Nicotinamide adenine dinucleotide + L 2 Aminoadipate 6 semialdehyde → 2 H+ + Nicotinamide adenine dinucleotide - reduced + L 2 Aminoadipate  (cytosol)
   Genes: WP_007688747.1

11. Glutarate-semialdehyde:NAD+ oxidoreductase (OXPTNDH), EC 1.2.1.20
   H2O + Nicotinamide adenine dinucleotide + 5-Oxopentanoate → 2 H+ + Nicotinamide adenine dinucleotide - reduced + Glutarate  (cytosol)
   Genes: WP_007690352.1 or WP_007696646.1 or WP_037222067.1

12. Glutaryl-CoA synthetase (GLCOAS), EC 6.2.1.6
   ATP + Coenzyme A + Glutarate → ADP + Phosphate + Glutaryl-CoA  (cytosol)
   Genes: WP_007690166.1

13. Glutaryl-CoA dehydrogenase (citosol) (GLUTCOADHc), EC 1.3.99.7
   Flavin adenine dinucleotide oxidized + H+ + Glutaryl-CoA → Crotonoyl-CoA + CO2 + Flavin adenine dinucleotide reduced  (cytosol)
   Genes: WP_042472907.1

14. Lysine racemase (LYSRC), EC 5.1.1.9
   L-Lysine ⇌ D-Lysine  (cytosol)

15. 2 Oxoadipatelipoamde 2 oxidoreductase decarboxylating and acceptor succinylating (OXOADLR), EC 1.2.4.2
   H+ + 2 Oxoadipate + Lipoamide → CO2 + S-Glutaryldihydrolipoamide  (cytosol)
   Genes: WP_007690156.1

16. Glutaryl CoAdihydrolipoamide S succinyltransferase (GLCOASYNT), EC 2.3.1.61
   Coenzyme A + S-Glutaryldihydrolipoamide → Dihydrolipoamide + Glutaryl-CoA  (cytosol)
   Genes: WP_034521666.1